Menaquinone biosynthesis in Vreelandella arcis

Class: Quinol/quinone metabolism. Proteins placed by automatic annotation (unreviewed entries).

Sub-pathway: menaquinol from 1,4-dihydroxy-2-naphthoate
Step 2 of 2: demethylmenaquinone methyltransferase (EC 2.1.1.163); 2-methoxy-6-polyprenyl-1,4-benzoquinol methylase (EC 2.1.1.201). Genes: ubiE (SAMN04487951_108166, A0A1H0EI92)
  a 2-demethylmenaquinol + S-adenosyl-L-methionine = a menaquinol + S-adenosyl-L-homocysteine + H(+) [RHEA:42640]
  a 2-methoxy-6-(all-trans-polyprenyl)benzene-1,4-diol + S-adenosyl-L-methionine = a 5-methoxy-2-methyl-3-(all-trans-polyprenyl)benzene-1,4-diol + S-adenosyl-L-homocysteine + H(+) [RHEA:28286]
